Pathway: Steroid biosynthesis - Delftia sp. Cs1-4
KEGG pathway del00100
Organism: Delftia sp. Cs1-4 (Prokaryotes > Bacteria > Betaproteobacteria > Delftia)
The steps and any description are KEGG's general ones. This genome's genes are matched to them by orthology.
Class: Metabolism > Lipid metabolism

Reactions:
* Delta7-Avenasterol => 5-Dehydroavenasterol. Delta7-Avenasterol + 2 Ferrocytochrome b5 + Oxygen + 2 H+ <=> 5-Dehydroavenasterol + 2 Ferricytochrome b5 + 2 H2O (R07486, EC 1.14.19.20). Catalysed by Delta7-sterol 5-desaturase: DelCs14_4887.
* Episterol => 5-Dehydroepisterol. Episterol + 2 Ferrocytochrome b5 + Oxygen + 2 H+ <=> 5-Dehydroepisterol + 2 Ferricytochrome b5 + 2 H2O (R07491, EC 1.14.19.20). Catalysed by Delta7-sterol 5-desaturase: DelCs14_4887.
* Lathosterol => 7-Dehydrocholesterol. Lathosterol + 2 Ferrocytochrome b5 + Oxygen + 2 H+ <=> 7-Dehydrocholesterol + 2 Ferricytochrome b5 + 2 H2O (R07215, EC 1.14.19.20). Catalysed by Delta7-sterol 5-desaturase: DelCs14_4887.
* Episterol => 5,7,24(28)-Ergostatrienol. Episterol + 2 Ferrocytochrome b5 + Oxygen + 2 H+ <=> 5,7,24(28)-Ergostatrienol + 2 Ferricytochrome b5 + 2 H2O (R07505). Catalysed by Delta7-sterol 5-desaturase: DelCs14_4887.
